Organism: Physcomitrium patens
Source: MapMan bin assignment (MapMan store resource 542)

Genes assigned to this bin (5):
pp3c13_6090v3.1 pp3c13_8060v3.1 pp3c23_14890v3.1 pp3c3_2240v3.1 pp3c3_3880v3.1

MapMan bin: Vesicle trafficking > endocytic trafficking > ESCRT-mediated sorting > ESCRT-III complex > component VPS2/CHMP2
Identifier: 22.3.1.3.3
Parent bin: Vesicle trafficking > endocytic trafficking > ESCRT-mediated sorting > ESCRT-III complex
